Heme O biosynthesis in Marinobacter confluentis

Class: Porphyrin-containing compound metabolism. Proteins placed by automatic annotation (unreviewed entries).

Sub-pathway: heme O from protoheme
Step 1 of 1: heme o synthase (EC 2.5.1.141). Genes: cyoE (E5Q11_12410, A0A4Z1BBR6)
  heme b + (2E,6E)-farnesyl diphosphate + H2O = Fe(II)-heme o + diphosphate [RHEA:28070]
